Organism: Pedionomus torquatus. Proteins placed by automatic annotation (unreviewed entries).

Sub-pathway: (S)-lactate from pyruvate
Step 1 of 1: L-lactate dehydrogenase (EC 1.1.1.27). Genes: Ldhb (PEDTOR_R00052, A0A7K6N7Y9), Ldha (PEDTOR_R06269, A0A7K6NNA9)
  (S)-lactate + NAD(+) = pyruvate + NADH + H(+) [RHEA:23444]

Pathway: pyruvate fermentation to lactate (fermentation) in Pedionomus torquatus.
